Organism: Davidia involucrata
Source: MapMan bin assignment (PLAZA 5.0)

Genes assigned to this bin (4):
Dinv31659, Dinv21232, Dinv38902, Dinv35080

MapMan bin: Redox homeostasis > ascorbate-based redox regulation > monodehydroascorbate reductase (MDAR)
Identifier: 10.5.2
Parent bin: Redox homeostasis > ascorbate-based redox regulation
